Organism: Brassica oleracea
Source: MapMan bin assignment (PLAZA 5.0)

Quality control (178):
BolC9t57379H, BolC3t13645H, BolC7t45175H, BolC7t42431H, BolC1t05807H, BolC6t40118H, BolC3t21587H, BolC3t18032H, BolC8t49692H, BolC8t48830H, BolC8t51458H, BolC1t02543H, BolC5t29481H, BolC5t30328H, BolC5t28932H, BolC9t56378H, BolC2t11681H, BolC8t48893H, BolC3t16752H, BolC1t03855H, BolC5t30878H, BolC3t18963H, BolC8t50511H, BolC7t42800H, BolC4t24318H,
BolC7t45338H, BolC2t07134H, BolC5t30049H, BolC1t01887H, BolC8t52073H, BolC6t36398H, BolC9t58784H, BolC8t51706H, BolC4t26733H, BolC3t14253H, BolC2t09915H, BolC6t40145H, BolC1t03486H, BolC3t12842H, BolC7t42747H, BolC6t38462H, BolC5t31594H, BolC8t49363H, BolC2t12222H, BolC3t16847H, BolC4t28620H, BolC3t15516H, BolC8t48674H, BolC3t14560H, BolC1t05199H,
BolC4t26032H, BolC7t43665H, BolC2t11279H, BolC5t33587H, BolC3t20659H, BolC5t34333H, BolC7t44758H, BolC8t48563H, BolC3t14003H, BolC5t30931H, BolC8t52530H, BolC2t08134H, BolC1t01784H, BolC4t27386H, BolC5t31168H, BolC3t19886H, BolC7t45836H, BolC2t09208H, BolC3t15802H, BolC5t34516H, BolC9t58086H, BolC3t15815H, BolC9t56269H, BolC9t53131H, BolC2t06501H,
BolC5t31890H, BolC3t14036H, BolC2t07326H, BolC4t23158H, BolC2t07784H, BolC5t34551H, BolC7t45999H, BolC1t01993H, BolC9t55324H, BolC3t20137H, BolC5t34210H, BolC9t58407H, BolC8t49689H, BolC8t51777H, BolC6t36006H, BolC3t16907H, BolC4t22190H, BolC6t40441H, BolC5t34610H, BolC2t07068H, BolC2t06357H, BolC4t23662H, BolC9t59313H, BolC4t23663H, BolC5t30680H,
BolC4t27050H, BolC7t43595H, BolC9t59678H, BolC5t31335H, BolC3t17607H, BolC3t16660H, BolC1t01873H, BolC1t05225H, BolC4t23298H, BolC6t39776H, BolC8t49323H, BolC8t48566H, BolC3t12995H, BolC7t45847H, BolC4t24588H, BolC3t13796H, BolC7t43959H, BolC2t10841H, BolC2t10449H, BolC9t60094H, BolC4t25148H, BolC9t53746H, BolC3t16925H, BolC9t55152H, BolC5t30155H,
BolC9t57096H, BolC9t59160H, BolC3t14000H, BolC1t03188H, BolC8t47805H, BolC9t57988H, BolC2t06835H, BolC6t37999H, BolC3t13689H, BolC1t00044H, BolC6t38527H, BolC5t29719H, BolC9t56037H, BolC7t46103H, BolC8t50318H, BolC3t16073H, BolC2t11518H, BolC1t01064H, BolC1t02359H, BolC3t13125H, BolC3t12844H, BolC6t39589H, BolC1t00125H, BolC7t41699H, BolC1t01541H,
BolC6t38281H, BolC6t36807H, BolC4t27245H, BolC7t44406H, BolC3t15856H, BolC6t35881H, BolC3t15628H, BolC9t60141H, BolC2t12243H, BolC9t56476H, BolC4t27559H, BolC2t06917H, BolC8t51314H, BolC7t42795H, BolC3t21513H, BolC3t16837H, BolC8t49459H, BolC1t05485H, BolC2t12009H, BolC3t16634H, BolC3t14079H, BolC9t57657H, BolC1t01780H, BolC3t19333H, BolC9t57448H,
BolC3t18791H, BolC5t34544H, BolC8t50344H

Ubiquitin-proteasome system (1144):
BolC4t27155H BolC9t54215H BolC3t19631H BolC4t21959H BolC5t31304H BolC8t49309H BolC5t29974H BolC2t09520H BolC4t22888H BolC7t41105H BolC8t49385H BolC7t42964H BolC3t21154H BolC9t56229H BolC5t29629H BolC6t37958H BolC4t22922H BolC9t59869H BolC3t15930H BolC7t40718H BolC3t21207H BolC8t51226H BolC6t36811H BolC3t16617H BolC9t60092H
BolC6t40083H BolC4t22735H BolC1t00459H BolC3t13386H BolC6t36129H BolC9t53262H BolC4t24250H BolC2t07737H BolC3t18599H BolC3t12701H BolC8t52129H BolC8t50591H BolC3t18697H BolC3t17715H BolC8t50777H BolC8t51946H BolC7t46569H BolC8t47268H BolC1t04785H BolC7t40489H BolC3t13889H BolC8t47006H BolC7t45977H BolC6t36034H BolC7t45881H
BolC2t08663H BolC1t02236H BolC4t24727H BolC5t33988H BolC3t15381H BolC8t51223H BolC4t24996H BolC2t07988H BolC6t39417H BolC2t07091H BolC8t47238H BolC4t23347H BolC4t22169H BolC3t14640H BolC5t32623H BolC1t04177H BolC7t46285H BolC6t39207H BolC3t18497H BolC2t07662H BolC7t43868H BolC2t06043H BolC7t40954H BolC6t37291H BolC8t48099H
BolC4t27585H BolC1t01537H BolC3t21521H BolC7t44818H BolC3t16217H BolC4t26431H BolC9t56323H BolC2t12277H BolC2t06417H BolC9t59905H BolC2t08312H BolC5t29120H BolC2t07564H BolC2t06914H BolC8t49667H BolC2t06083H BolC9t55101H BolC6t36231H BolC4t26586H BolC4t28771H BolC8t52422H BolC8t52115H BolC8t50572H BolC7t45435H BolC8t50956H
BolC7t45214H BolC3t13345H BolC5t33893H BolC2t09745H BolC6t37303H BolC3t20280H BolC1t04734H BolC3t12832H BolC6t37099H BolC5t29453H BolC1t05162H BolC7t46028H BolC1t05637H BolC5t29883H BolC8t49407H BolC5t34487H BolC7t41247H BolC4t25507H BolC9t55519H BolC2t09810H BolC3t14799H BolC4t22170H BolC5t30472H BolC9t56113H BolC9t58812H
BolC6t36702H BolC9t53983H BolC4t23276H BolC7t46306H BolC9t54066H BolC8t51087H BolC4t25299H BolC5t34717H BolC1t01584H BolC5t30164H BolC3t15175H BolC7t46663H BolC5t33899H BolC8t47187H BolC5t29201H BolC4t26534H BolC9t58017H BolC5t30377H BolC1t03148H BolC4t27203H BolC5t33382H BolC3t18038H BolC1t01917H BolC6t36133H BolC3t18455H
BolC3t19334H BolC3t18981H BolC4t22031H BolC2t10283H BolC9t54749H BolC3t16422H BolC8t51245H BolC1t04878H BolC8t52004H BolC4t26222H BolC2t12456H BolC9t59011H BolC3t20112H BolC3t13109H BolC3t19646H BolC1t00251H BolC5t30902H BolC4t27708H BolC3t18904H BolC4t23876H BolC5t30945H BolC3t19140H BolC4t24514H BolC2t09484H BolC6t39292H
BolC9t59526H BolC2t11017H BolC3t15393H BolC9t55174H BolC2t10406H BolC9t55452H BolC8t49722H BolC7t44530H BolC9t56003H BolC2t10761H BolC8t50998H BolC7t43878H BolC4t25013H BolC8t51438H BolC9t57622H BolC7t42612H BolC2t12350H BolC2t06333H BolC4t27412H BolC5t29761H BolC3t12682H BolC9t57831H BolC5t29694H BolC3t16484H BolC3t16490H
BolC2t09006H BolC8t49915H BolC8t52817H BolC8t50602H BolC6t38175H BolC7t46102H BolC5t30274H BolC5t34769H BolC5t30778H BolC8t48244H BolC1t01137H BolC9t58056H BolC4t28249H BolC3t20510H BolC2t09290H BolC8t50940H BolC2t10759H BolC2t08802H BolC3t18637H BolC5t32471H BolC1t04375H BolC8t48762H BolC3t17208H BolC4t27821H BolC9t53097H
BolC7t40519H BolC1t01941H BolC3t15564H BolC7t43051H BolC3t15900H BolC3t14013H BolC5t30226H BolC9t54065H BolC2t10260H BolC9t54095H BolC2t09391H BolC9t57875H BolC2t06425H BolC8t50520H BolC1t04395H BolC9t59775H BolC3t19503H BolC3t20904H BolC9t60077H BolC3t12975H BolC7t44168H BolC6t40086H BolC7t42548H BolC5t34859H BolC9t58604H
BolC6t36252H BolC2t06266H BolC4t26051H BolC9t54425H BolC5t30924H BolC1t00305H BolC9t54967H BolC4t24594H BolC9t54697H BolC3t19974H BolC6t37206H BolC4t28701H BolC7t40805H BolC8t47032H BolC2t09642H BolC3t16166H BolC3t18532H BolC4t23225H BolC4t23922H BolC8t52252H BolC1t04148H BolC1t02312H BolC7t46057H BolC8t50803H BolC6t39925H
BolC3t20899H BolC9t54163H BolC4t26661H BolC5t30776H BolC5t34677H BolC1t02192H BolC6t35525H BolC2t08998H BolC3t16221H BolC4t25318H BolC1t01498H BolC8t48744H BolC1t00363H BolC5t33196H BolC7t45274H BolC5t33941H BolC3t14638H BolC1t01202H BolC2t09517H BolC1t01081H BolC6t37909H BolC3t12700H BolC3t14315H BolC9t60093H BolC4t26649H
BolC2t06607H BolC1t01848H BolC1t03897H BolC5t28796H BolC2t06215H BolC1t04696H BolC1t03747H BolC7t46415H BolC7t43132H BolC4t22866H BolC4t21848H BolC9t56397H BolC2t09519H BolC4t21988H BolC6t40230H BolC3t13311H BolC3t16439H BolC8t50453H BolC9t59111H BolC5t34748H BolC3t15176H BolC9t54666H BolC9t55737H BolC6t36707H BolC4t26973H
BolC5t29184H BolC7t46165H BolC1t01021H BolC1t04732H BolC4t21825H BolC2t11601H BolC9t59584H BolC3t13011H BolC9t59411H BolC2t06068H BolC6t38154H BolC8t50076H BolC8t50389H BolC6t39711H BolC3t15021H BolC8t52135H BolC3t16483H BolC9t53419H BolC2t08011H BolC4t27330H BolC7t42309H BolC2t07359H BolC6t38210H BolC6t39882H BolC2t11828H
BolC6t39980H BolC3t21167H BolC3t18025H BolC3t15080H BolC1t02954H BolC7t40606H BolC5t34491H BolC6t39520H BolC3t19680H BolC7t40986H BolC2t12135H BolSC21t60301H BolC1t00126H BolC7t46245H BolC4t24677H BolC5t29212H BolC4t23026H BolC3t16895H BolC8t48321H BolC9t54003H BolC4t26820H BolC3t16320H BolC3t14184H BolC4t23211H BolC4t25940H
BolC4t21986H BolC4t22969H BolC6t35251H BolC6t35647H BolC3t16794H BolC6t36066H BolC3t19275H BolC1t03490H BolC1t03793H BolC7t45898H BolC5t31147H BolC6t35793H BolC8t49862H BolC4t26284H BolC3t13765H BolC9t55619H BolC4t25555H BolC8t49739H BolC5t30832H BolC3t14476H BolC5t30640H BolC4t25266H BolC9t54515H BolC4t22970H BolC3t16549H
BolC7t46541H BolC5t35060H BolC9t53776H BolC5t31370H BolC1t01342H BolC1t00352H BolC8t52705H BolC2t09002H BolC2t10372H BolC7t45232H BolC8t51791H BolC1t00092H BolC8t51246H BolC1t05690H BolC6t35523H BolC3t13809H BolC8t51181H BolC2t10957H BolC8t50570H BolC1t05825H BolC4t28018H BolC3t21272H BolC3t15761H BolC1t01999H BolC5t34480H
BolC2t12178H BolC8t51186H BolC3t13686H BolC3t15873H BolC8t47010H BolC8t51325H BolC3t13567H BolC9t56604H BolC4t24840H BolC9t56079H BolC6t36027H BolC5t32580H BolC7t42314H BolC3t20633H BolC4t25531H BolC9t59573H BolC7t41815H BolC3t14579H BolC9t59434H BolC4t24085H BolC3t17284H BolC1t04012H BolC1t01349H BolC1t05578H BolC6t35975H
BolC3t21348H BolC9t55455H BolC6t37023H BolC2t09029H BolC3t13310H BolC5t31013H BolC7t42854H BolC6t35706H BolC6t38331H BolC4t24504H BolC9t53972H BolC7t44122H BolC7t41382H BolC1t02381H BolC5t31964H BolC9t59683H BolC3t12794H BolC8t46959H BolC4t21846H BolC2t09692H BolC6t37814H BolC7t45859H BolC3t20653H BolC5t34826H BolC1t05553H
BolC7t46266H BolC3t17263H BolC5t30256H BolC6t39684H BolC9t59042H BolC1t05283H BolC4t26267H BolC5t30350H BolC4t22404H BolC3t17353H BolC9t57815H BolC8t52820H BolC6t38884H BolC5t34270H BolC5t33407H BolC9t56573H BolC2t07460H BolC1t05706H BolC3t15028H BolC9t58197H BolC7t42859H BolC6t35481H BolC1t04503H BolC3t15079H BolC3t18079H
BolC8t51651H BolC7t43050H BolC9t53502H BolC4t27975H BolC3t15206H BolC1t03267H BolC2t07268H BolC3t15107H BolC1t03650H BolC5t34349H BolC2t08513H BolC6t36845H BolC6t39345H BolC6t35526H BolC8t49206H BolC3t19969H BolC6t40316H BolC5t32548H BolC7t44462H BolC7t46775H BolC4t27522H BolC4t23859H BolC6t36711H BolC2t11163H BolC2t10528H
BolC6t38456H BolC5t32355H BolC4t21985H BolC7t44603H BolC8t50676H BolC9t53174H BolC3t13105H BolC2t12307H BolC6t36701H BolC7t42234H BolC4t22191H BolC8t48588H BolC3t13084H BolC6t39373H BolC4t22290H BolC7t42949H BolC9t56435H BolC7t42980H BolC3t13472H BolC6t37364H BolC9t54170H BolC7t46002H BolC5t34648H BolC3t15820H BolC7t44677H
BolC8t49746H BolC1t02447H BolC9t59922H BolC7t44456H BolC3t13908H BolC8t48706H BolC2t12287H BolC9t59476H BolC8t48799H BolC9t58431H BolC8t48676H BolC9t59477H BolC1t00813H BolC5t33940H BolC8t49966H BolC6t38348H BolC4t22930H BolC6t38161H BolC3t15634H BolC7t43839H BolC7t43537H BolC7t42606H BolC9t57442H BolC3t20139H BolC5t29874H
BolC9t60208H BolC7t45824H BolC4t24659H BolC8t51209H BolC5t34169H BolC4t23951H BolC6t36625H BolC6t37928H BolC5t33406H BolC8t50955H BolC5t31290H BolC4t27331H BolC1t02422H BolC7t43478H BolC7t42709H BolC2t09163H BolC4t21892H BolC3t14327H BolC3t15801H BolC3t20901H BolC9t57533H BolC5t31009H BolC2t06086H BolC5t28830H BolC4t26144H
BolC8t51967H BolC5t33971H BolC1t05691H BolC3t12601H BolC7t41044H BolC4t22398H BolC8t50400H BolC3t17119H BolC8t49964H BolC7t42231H BolC9t58136H BolC9t55433H BolC6t40256H BolC9t55170H BolC3t15483H BolC7t46128H BolC2t06483H BolC3t18526H BolC8t49475H BolC7t42933H BolC6t37886H BolC3t15748H BolC7t46085H BolC3t13082H BolC7t46593H
BolC6t35762H BolC7t42478H BolC6t37915H BolC3t14722H BolC8t48327H BolC3t13551H BolC9t58474H BolC8t49464H BolC8t49637H BolC1t00703H BolC1t02610H BolC7t45389H BolC2t07002H BolC2t09726H BolC9t57185H BolC4t27614H BolC1t04735H BolC3t14357H BolC1t00848H BolC2t07106H BolC3t16246H BolC4t26058H BolC4t26449H BolC8t50128H BolC7t41184H
BolC2t09121H BolC3t16438H BolC5t29198H BolC5t31910H BolC4t28116H BolC7t46145H BolC7t41914H BolC6t37643H BolC4t26543H BolC7t43491H BolC8t48730H BolC2t08251H BolC8t48150H BolC3t15703H BolC9t55708H BolC3t18129H BolC5t33114H BolC7t44152H BolC8t50576H BolC5t33199H BolC6t38499H BolC1t04957H BolC5t33666H BolC7t46314H BolC3t15385H
BolC2t12290H BolC8t51995H BolC7t46661H BolC6t40029H BolC7t46271H BolC8t52226H BolC8t51576H BolC5t29773H BolC2t08007H BolC8t47240H BolC3t15755H BolC8t47539H BolC8t51168H BolC3t20102H BolC5t30342H BolC6t39235H BolC2t07511H BolC2t08845H BolC7t40549H BolC7t43412H BolC1t00756H BolC2t08276H BolC7t42608H BolC3t21119H BolC5t30714H
BolC1t04504H BolC3t18413H BolC9t56288H BolC5t29145H BolC8t52211H BolC9t53526H BolC1t01153H BolC1t05812H BolC3t16860H BolC8t51104H BolC2t05990H BolC8t48726H BolC8t51216H BolC9t54610H BolC3t13291H BolC7t44928H BolC9t58139H BolC9t54143H BolC6t36992H BolC3t18101H BolC4t22306H BolC3t20437H BolC4t22867H BolC3t20037H BolC2t10645H
BolC7t42573H BolC3t19350H BolC1t02162H BolC4t28078H BolC3t15555H BolC3t21569H BolC8t48184H BolC8t49664H BolC8t47020H BolC4t28072H BolC9t54310H BolC8t51118H BolC5t33296H BolC3t16960H BolC4t26092H BolC7t43916H BolC7t45558H BolC8t49934H BolC9t58616H BolC1t03235H BolC2t08131H BolC3t17011H BolC5t29532H BolC9t53139H BolC1t04443H
BolC3t21302H BolC6t39079H BolC5t30625H BolC1t00333H BolC4t27524H BolC5t32787H BolC6t36384H BolC3t16507H BolC9t59876H BolC7t44380H BolC4t27391H BolC7t41590H BolC1t00624H BolC4t24839H BolC8t51354H BolC8t51485H BolC1t05127H BolC9t58330H BolC9t54582H BolC5t29035H BolC5t31540H BolC4t27971H BolC6t39936H BolC5t30474H BolC1t00979H
BolC3t19257H BolC3t17924H BolC8t52736H BolC6t38248H BolC8t51348H BolC3t16298H BolC4t23121H BolC3t18318H BolC5t33875H BolC8t51228H BolC3t13638H BolC6t39885H BolC2t06619H BolC3t16067H BolC4t21664H BolC9t52972H BolC7t45141H BolC6t37861H BolC6t40026H BolC4t24647H BolC4t24257H BolC3t13859H BolC8t47271H BolC1t00632H BolC1t05493H
BolC8t52600H BolC1t04670H BolC4t27917H BolC3t16919H BolC1t04384H BolC8t49913H BolC2t07049H BolC3t12653H BolC3t18598H BolC3t15734H BolC7t42819H BolC4t22384H BolC7t43384H BolC2t07342H BolC5t33717H BolC1t02991H BolC3t19713H BolC5t34828H BolC3t14448H BolC2t11878H BolC3t14034H BolC1t00491H BolC2t09574H BolC6t37082H BolC5t34183H
BolC8t48703H BolC8t52504H BolC1t05429H BolC6t37823H BolC3t15400H BolC7t40478H BolC8t49854H BolC1t00150H BolC9t57828H BolC9t54576H BolC1t05630H BolC3t15871H BolC7t43648H BolC3t16800H BolC9t53931H BolC6t37052H BolC4t27127H BolC6t40344H BolC4t24998H BolC1t05433H BolC8t50654H BolC2t11178H BolC5t29954H BolC9t59866H BolC9t60089H
BolC3t13263H BolC4t25639H BolC3t15830H BolC8t50797H BolC2t11055H BolC8t51105H BolC5t29630H BolC6t37461H BolC7t44337H BolC4t26810H BolC2t08999H BolC5t33386H BolC3t17413H BolC7t41916H BolC1t00216H BolC5t34758H BolC4t22223H BolC7t46562H BolC8t51358H BolC3t19424H BolC8t52390H BolC3t17496H BolC1t03896H BolC7t41101H BolC8t52758H
BolC8t49397H BolC9t54634H BolC6t39128H BolC3t13080H BolC3t19265H BolC9t53213H BolC4t26154H BolC3t17851H BolC5t31505H BolC1t00817H BolC9t59128H BolC1t05286H BolC9t54064H BolC3t16814H BolC7t43710H BolC5t33082H BolC6t37929H BolC2t10413H BolC5t30768H BolC9t59773H BolC3t15563H BolC5t31923H BolC4t24547H BolC9t53680H BolC8t48942H
BolC3t18546H BolC9t60041H BolC9t57155H BolC6t39571H BolC5t33711H BolC2t07490H BolC9t57127H BolC4t28465H BolC4t28639H BolC5t30806H BolC4t25750H BolC5t30262H BolC7t42679H BolC4t23246H BolC4t27346H BolC3t20237H BolC7t42860H BolC3t17365H BolC6t37867H BolC3t14865H BolC9t58178H BolC3t16871H BolC3t16619H BolC3t13606H BolC1t04155H
BolC4t28464H BolC1t01065H BolC3t19811H BolC4t25209H BolC3t21617H BolC1t01951H BolC4t23995H BolC8t49311H BolC8t51389H BolC5t28914H BolC5t31634H BolC7t46269H BolC3t12864H BolC3t21499H BolC9t54000H BolC6t37662H BolC3t13079H BolC8t48874H BolC5t34100H BolC8t48778H BolC3t15522H BolC8t46978H BolC2t12359H BolC3t19251H BolC3t15016H
BolC3t16280H BolC4t23233H BolC1t00242H BolC8t52145H BolC3t14716H BolC3t17278H BolC5t28942H BolC7t42942H BolC4t27831H BolC7t42126H BolC3t19963H BolC6t40205H BolC3t20948H BolC4t27959H BolC3t14718H BolC1t00902H BolC6t36636H BolC9t57588H BolC3t21026H BolC3t12996H BolC2t08452H BolC1t00428H BolC3t16957H BolC7t43774H BolC6t39910H
BolC4t24297H BolC4t21671H BolC4t22699H BolC4t28679H BolC3t12746H BolC1t00382H BolC4t24016H BolC4t24013H BolC8t47498H BolC7t45870H BolC3t19642H BolC1t00622H BolC3t18218H BolC3t16671H BolC9t54219H BolC8t50942H BolC3t14460H BolC3t19463H BolC6t36856H BolC2t06376H BolC3t15964H BolC3t21309H BolC7t44605H BolC1t00794H BolC6t38282H
BolC7t41593H BolC7t42275H BolC1t01155H BolC2t12311H BolC4t24015H BolC3t15165H BolC4t23584H BolC3t17431H BolC4t27706H BolC4t23949H BolC3t17507H BolC5t30857H BolC4t25368H BolC3t19303H BolC6t37661H BolC4t23231H BolC9t54313H BolC9t53885H BolC8t51713H BolC7t41948H BolC2t11506H BolC8t49555H BolC8t51731H BolC5t29956H BolC4t27613H
BolC5t28967H BolC3t12609H BolC9t58140H BolC7t43846H BolC8t52324H BolC5t34488H BolC3t17270H BolC4t21797H BolC9t60078H BolC1t03516H BolC2t09989H BolC1t05181H BolC6t36995H BolC9t57131H BolC3t18072H BolC8t49820H BolC4t24950H BolC8t52924H BolC7t43594H BolC3t20171H BolC6t40144H BolC2t09350H BolC3t19725H BolC9t57956H BolC7t42953H
BolC7t44653H BolC3t21497H BolC2t09607H BolC5t28939H BolC2t11428H BolC8t50267H BolC5t32351H BolC5t34115H BolC3t19313H BolC8t51794H BolC2t07244H BolC2t11483H BolC9t53293H BolC9t59777H BolC8t48758H BolC4t22931H BolC3t14520H BolC2t12516H BolC3t16550H BolC2t10081H BolC4t26871H BolC1t05569H BolC6t40327H BolC8t46814H BolC6t37917H
BolC8t49289H BolC2t06699H BolC4t28373H BolC8t50613H BolC9t54014H BolC7t42706H BolC3t20314H BolC5t34178H BolC2t06241H BolC6t39826H BolC7t44477H BolC3t15370H BolC7t46600H BolC4t24555H BolC7t42640H BolC4t28445H BolC5t29799H BolC9t57035H BolC4t28253H BolC2t12377H BolC9t58573H BolC3t21590H BolC1t01139H BolC6t35259H BolC5t30575H
BolC8t48279H BolC9t56195H BolC4t21873H BolC3t14517H BolC2t10085H BolC5t34274H BolC7t41003H BolC5t34649H BolC8t49305H BolC6t38007H BolC8t49187H BolC6t39077H BolC3t20268H BolC6t37186H BolC7t42730H BolC4t24563H BolC6t36127H BolC9t55966H BolC5t29463H BolC3t19837H BolC9t56142H BolC8t52726H BolC8t49781H BolC9t57609H BolC9t60002H
BolC9t55317H BolC9t57544H BolC5t33414H BolC3t13030H BolC1t02151H BolC6t39007H BolC3t15078H BolC4t25628H BolC3t15857H BolC3t15914H BolC2t11162H BolC1t02390H BolC9t59780H BolC4t27958H BolC3t13664H BolC7t40719H BolC6t38136H BolC6t38607H BolC7t43880H

Autophagy (90):
BolC1t00801H, BolC1t00970H, BolC1t01568H, BolC1t01929H, BolC1t02566H, BolC1t03423H, BolC1t04511H, BolC2t06285H, BolC2t06804H, BolC2t07777H, BolC2t09109H, BolC2t10043H, BolC2t10170H, BolC2t10723H, BolC2t12528H, BolC3t12805H, BolC3t14101H, BolC3t14433H, BolC3t14519H, BolC3t14852H, BolC3t15338H, BolC3t16176H, BolC3t16197H, BolC3t16495H, BolC3t16652H,
BolC3t17827H, BolC3t18799H, BolC3t20560H, BolC3t20669H, BolC3t21162H, BolC4t22136H, BolC4t22311H, BolC4t22332H, BolC4t23467H, BolC4t24348H, BolC4t24579H, BolC4t24846H, BolC4t25445H, BolC4t25733H, BolC4t25738H, BolC4t27542H, BolC4t27568H, BolC4t27707H, BolC4t28363H, BolC4t28649H, BolC4t28695H, BolC5t28968H, BolC5t29028H, BolC5t29995H, BolC5t31931H,
BolC5t32575H, BolC5t33332H, BolC5t33409H, BolC5t33831H, BolC5t34043H, BolC5t34634H, BolC5t34739H, BolC6t36071H, BolC6t37653H, BolC6t37941H, BolC6t37951H, BolC6t37968H, BolC6t40206H, BolC7t43007H, BolC7t43146H, BolC7t45044H, BolC7t45320H, BolC7t45652H, BolC7t45866H, BolC7t46256H, BolC7t46280H, BolC8t46901H, BolC8t47247H, BolC8t48378H, BolC8t48585H,
BolC8t49298H, BolC8t49453H, BolC8t50796H, BolC8t51099H, BolC8t51268H, BolC8t51333H, BolC8t52764H, BolC9t54027H, BolC9t55085H, BolC9t55356H, BolC9t56156H, BolC9t56316H, BolC9t56640H, BolC9t57387H, BolC9t58826H

Proteolysis (620):
BolC1t00038H BolC1t00070H BolC1t00182H BolC1t00196H BolC1t00264H BolC1t00301H BolC1t00345H BolC1t00499H BolC1t00539H BolC1t00556H BolC1t00691H BolC1t00780H BolC1t00792H BolC1t00799H BolC1t00800H BolC1t00820H BolC1t00896H BolC1t00897H BolC1t00989H BolC1t01199H BolC1t01400H BolC1t01419H BolC1t01691H BolC1t01704H BolC1t01771H
BolC1t02015H BolC1t02045H BolC1t02048H BolC1t02494H BolC1t02545H BolC1t02560H BolC1t02612H BolC1t02655H BolC1t02737H BolC1t02970H BolC1t02977H BolC1t03037H BolC1t03075H BolC1t03638H BolC1t03742H BolC1t03949H BolC1t04357H BolC1t04439H BolC1t04441H BolC1t04442H BolC1t04536H BolC1t04628H BolC1t04672H BolC1t04754H BolC1t05003H
BolC1t05185H BolC1t05212H BolC1t05251H BolC1t05253H BolC1t05372H BolC1t05376H BolC1t05403H BolC1t05516H BolC1t05569H BolC1t05667H BolC1t05669H BolC1t05670H BolC1t05834H BolC1t05880H BolC2t06038H BolC2t06108H BolC2t06359H BolC2t06413H BolC2t06424H BolC2t06493H BolC2t06508H BolC2t06563H BolC2t06767H BolC2t06938H BolC2t07200H
BolC2t07202H BolC2t07206H BolC2t07207H BolC2t07216H BolC2t07274H BolC2t07314H BolC2t07417H BolC2t07419H BolC2t07421H BolC2t07424H BolC2t07855H BolC2t07984H BolC2t07995H BolC2t08005H BolC2t08292H BolC2t08590H BolC2t08759H BolC2t08936H BolC2t08937H BolC2t09020H BolC2t09022H BolC2t09025H BolC2t09132H BolC2t09133H BolC2t09134H
BolC2t09139H BolC2t09142H BolC2t09143H BolC2t09147H BolC2t09148H BolC2t09149H BolC2t09292H BolC2t09615H BolC2t10193H BolC2t10261H BolC2t10722H BolC2t10969H BolC2t10990H BolC2t11213H BolC2t11313H BolC2t11917H BolC2t12038H BolC2t12113H BolC2t12146H BolC2t12193H BolC2t12519H BolC3t12579H BolC3t12797H BolC3t12888H BolC3t12899H
BolC3t12951H BolC3t13045H BolC3t13151H BolC3t13326H BolC3t13405H BolC3t13556H BolC3t13564H BolC3t13584H BolC3t13709H BolC3t13722H BolC3t13732H BolC3t13753H BolC3t13841H BolC3t13991H BolC3t14181H BolC3t14187H BolC3t14271H BolC3t14288H BolC3t14312H BolC3t14321H BolC3t14486H BolC3t14605H BolC3t14680H BolC3t14681H BolC3t14684H
BolC3t14835H BolC3t14955H BolC3t15110H BolC3t15293H BolC3t15588H BolC3t15608H BolC3t15618H BolC3t15619H BolC3t15667H BolC3t15675H BolC3t15939H BolC3t16172H BolC3t16688H BolC3t16821H BolC3t16822H BolC3t16826H BolC3t16859H BolC3t16949H BolC3t17242H BolC3t17754H BolC3t17857H BolC3t18131H BolC3t18180H BolC3t18255H BolC3t18277H
BolC3t18818H BolC3t18819H BolC3t19059H BolC3t19222H BolC3t19383H BolC3t19414H BolC3t19585H BolC3t19604H BolC3t19724H BolC3t20016H BolC3t20066H BolC3t20067H BolC3t20202H BolC3t20216H BolC3t20674H BolC3t20977H BolC3t21017H BolC3t21164H BolC3t21171H BolC3t21172H BolC3t21255H BolC3t21420H BolC3t21438H BolC4t21687H BolC4t21891H
BolC4t21939H BolC4t21949H BolC4t21970H BolC4t22045H BolC4t22229H BolC4t22239H BolC4t22240H BolC4t22359H BolC4t22399H BolC4t22778H BolC4t22789H BolC4t22796H BolC4t22894H BolC4t22901H BolC4t22942H BolC4t23079H BolC4t23117H BolC4t23127H BolC4t23313H BolC4t23486H BolC4t23706H BolC4t23710H BolC4t23978H BolC4t24021H BolC4t24032H
BolC4t24047H BolC4t24194H BolC4t24195H BolC4t24373H BolC4t24386H BolC4t24435H BolC4t24479H BolC4t24494H BolC4t24643H BolC4t24842H BolC4t25051H BolC4t25325H BolC4t25355H BolC4t25385H BolC4t25452H BolC4t25630H BolC4t25863H BolC4t25942H BolC4t25968H BolC4t26011H BolC4t26095H BolC4t26211H BolC4t26216H BolC4t26217H BolC4t26273H
BolC4t26274H BolC4t26358H BolC4t26457H BolC4t26595H BolC4t26658H BolC4t26807H BolC4t26897H BolC4t26898H BolC4t26906H BolC4t26926H BolC4t26937H BolC4t27056H BolC4t27115H BolC4t27117H BolC4t27118H BolC4t27128H BolC4t27173H BolC4t27238H BolC4t27262H BolC4t27263H BolC4t27287H BolC4t27347H BolC4t27635H BolC4t27825H BolC4t27923H
BolC4t27928H BolC4t27953H BolC4t27954H BolC4t28194H BolC4t28195H BolC4t28248H BolC4t28367H BolC4t28369H BolC4t28784H BolC5t28811H BolC5t28853H BolC5t29016H BolC5t29178H BolC5t29241H BolC5t29275H BolC5t29467H BolC5t29548H BolC5t29677H BolC5t29800H BolC5t29821H BolC5t30051H BolC5t30326H BolC5t30387H BolC5t30395H BolC5t30525H
BolC5t30576H BolC5t30643H BolC5t30971H BolC5t31026H BolC5t31402H BolC5t31434H BolC5t31464H BolC5t31466H BolC5t31482H BolC5t31497H BolC5t31500H BolC5t31501H BolC5t31695H BolC5t31708H BolC5t31801H BolC5t31868H BolC5t31971H BolC5t32151H BolC5t32241H BolC5t32322H BolC5t33058H BolC5t33140H BolC5t33291H BolC5t33442H BolC5t33612H
BolC5t33989H BolC5t34189H BolC5t34190H BolC5t34208H BolC5t34417H BolC5t34418H BolC5t34433H BolC5t34592H BolC5t34594H BolC5t34677H BolC5t35007H BolC5t35056H BolC5t35069H BolC5t35107H BolC5t35108H BolC6t35182H BolC6t35183H BolC6t35196H BolC6t35295H BolC6t35340H BolC6t35397H BolC6t35734H BolC6t35735H BolC6t35798H BolC6t35883H
BolC6t36109H BolC6t36225H BolC6t36400H BolC6t36491H BolC6t36592H BolC6t36956H BolC6t37025H BolC6t37133H BolC6t37600H BolC6t37601H BolC6t37749H BolC6t37813H BolC6t37861H BolC6t37961H BolC6t38109H BolC6t38130H BolC6t38523H BolC6t38524H BolC6t38525H BolC6t38741H BolC6t38747H BolC6t38848H BolC6t38946H BolC6t38960H BolC6t39006H
BolC6t39048H BolC6t39049H BolC6t39080H BolC6t39150H BolC6t39193H BolC6t39196H BolC6t39479H BolC6t39691H BolC6t39693H BolC6t39696H BolC6t39697H BolC6t39698H BolC6t39699H BolC6t39779H BolC6t39780H BolC6t39781H BolC6t39783H BolC6t39784H BolC6t39785H BolC6t39786H BolC6t39788H BolC6t39791H BolC6t39846H BolC6t39860H BolC6t40175H
BolC6t40201H BolC6t40371H BolC6t40397H BolC7t40725H BolC7t40951H BolC7t41379H BolC7t41526H BolC7t41802H BolC7t41995H BolC7t42157H BolC7t42158H BolC7t42191H BolC7t42386H BolC7t42565H BolC7t42813H BolC7t42856H BolC7t42951H BolC7t43147H BolC7t43270H BolC7t43371H BolC7t43390H BolC7t43462H BolC7t43613H BolC7t43643H BolC7t43661H
BolC7t43736H BolC7t43883H BolC7t43899H BolC7t43988H BolC7t44133H BolC7t44148H BolC7t44223H BolC7t44627H BolC7t44666H BolC7t44796H BolC7t44824H BolC7t45146H BolC7t45188H BolC7t45218H BolC7t45298H BolC7t45334H BolC7t45359H BolC7t45388H BolC7t45597H BolC7t45616H BolC7t45618H BolC7t45627H BolC7t45628H BolC7t45725H BolC7t45911H
BolC7t45971H BolC7t46154H BolC7t46155H BolC7t46157H BolC7t46158H BolC7t46210H BolC7t46258H BolC7t46264H BolC7t46281H BolC7t46512H BolC7t46582H BolC7t46714H BolC7t46715H BolC8t46806H BolC8t46813H BolC8t46850H BolC8t47052H BolC8t47069H BolC8t47159H BolC8t47196H BolC8t47408H BolC8t47508H BolC8t47628H BolC8t47769H BolC8t47855H
BolC8t48018H BolC8t48067H BolC8t48068H BolC8t48374H BolC8t48487H BolC8t48627H BolC8t48629H BolC8t48885H BolC8t48945H BolC8t49047H BolC8t49123H BolC8t49132H BolC8t49227H BolC8t49458H BolC8t49670H BolC8t49829H BolC8t49830H BolC8t49962H BolC8t49963H BolC8t50010H BolC8t50053H BolC8t50123H BolC8t50124H BolC8t50126H BolC8t50133H
BolC8t50244H BolC8t50276H BolC8t50277H BolC8t50509H BolC8t50565H BolC8t50597H BolC8t50623H BolC8t50711H BolC8t50814H BolC8t50901H BolC8t50983H BolC8t51053H BolC8t51103H BolC8t51414H BolC8t51418H BolC8t51452H BolC8t51518H BolC8t51533H BolC8t51536H BolC8t51537H BolC8t51592H BolC8t51715H BolC8t51874H BolC8t52071H BolC8t52204H
BolC8t52281H BolC8t52323H BolC8t52367H BolC8t52541H BolC8t52622H BolC8t52684H BolC8t52805H BolC8t52814H BolC9t52958H BolC9t53000H BolC9t53059H BolC9t53242H BolC9t53276H BolC9t53401H BolC9t53403H BolC9t53408H BolC9t53454H BolC9t53541H BolC9t53994H BolC9t53996H BolC9t53997H BolC9t53998H BolC9t54121H BolC9t54265H BolC9t54353H
BolC9t54475H BolC9t54508H BolC9t54594H BolC9t54596H BolC9t54694H BolC9t54718H BolC9t54719H BolC9t54720H BolC9t54722H BolC9t54724H BolC9t54727H BolC9t54792H BolC9t55131H BolC9t55136H BolC9t55289H BolC9t55300H BolC9t55384H BolC9t55621H BolC9t55666H BolC9t55847H BolC9t55891H BolC9t55967H BolC9t56041H BolC9t56282H BolC9t56495H
BolC9t56875H BolC9t56993H BolC9t56996H BolC9t57166H BolC9t57193H BolC9t57249H BolC9t57301H BolC9t57388H BolC9t57627H BolC9t57675H BolC9t57680H BolC9t57960H BolC9t57996H BolC9t58003H BolC9t58172H BolC9t58238H BolC9t58253H BolC9t58510H BolC9t58555H BolC9t58578H BolC9t58584H BolC9t58585H BolC9t58588H BolC9t58597H BolC9t58599H
BolC9t58882H BolC9t59025H BolC9t59201H BolC9t59251H BolC9t59304H BolC9t59418H BolC9t59421H BolC9t59422H BolC9t59424H BolC9t59425H BolC9t59506H BolC9t59509H BolC9t59544H BolC9t59614H BolC9t59615H BolC9t59660H BolC9t59681H BolC9t59682H BolC9t59919H BolC9t59958H

Repair (2):
BolC3t15666H, BolC3t18920H

MapMan bin: Protein homeostasis
Identifier: 19
Child terms with annotated genes: Protein homeostasis > protein quality control (178); Protein homeostasis > ubiquitin-proteasome system (1144); Protein homeostasis > autophagy (90); Protein homeostasis > proteolysis (620); Protein homeostasis > protein repair (2)
